Secondary bile acid biosynthesis - Actinomycetospora sp. NBC_00405
KEGG pathway acty00121
Organism: Actinomycetospora sp. NBC_00405 (Prokaryotes > Bacteria > Actinomycetota > Actinomycetospora)
The steps and any description are KEGG's general ones. This genome's genes are matched to them by orthology.
Class: Metabolism > Lipid metabolism

[Genes]
  OG774_25295: AMP-binding protein [K15868; EC 6.2.1.7]
